Ubiquinone biosynthesis in Bradyrhizobium ivorense

Class: Cofactor biosynthesis. Proteins placed by automatic annotation (unreviewed entries).

Member: 4-hydroxybenzoate polyprenyltransferase (EC 2.5.1.39). Genes: ubiA (CI1B_68790, A0A508TS66)
  all-trans-octaprenyl diphosphate + 4-hydroxybenzoate = 4-hydroxy-3-(all-trans-octaprenyl)benzoate + diphosphate [RHEA:27782]
Member: 2-methoxy-6-polyprenyl-1,4-benzoquinol methylase (EC 2.1.1.201); demethylmenaquinone methyltransferase (EC 2.1.1.163). Genes: ubiE_1 (CI1B_01460, A0A508SSU5)
  a 2-methoxy-6-(all-trans-polyprenyl)benzene-1,4-diol + S-adenosyl-L-methionine = a 5-methoxy-2-methyl-3-(all-trans-polyprenyl)benzene-1,4-diol + S-adenosyl-L-homocysteine + H(+) [RHEA:28286]
  a 2-demethylmenaquinol + S-adenosyl-L-methionine = a menaquinol + S-adenosyl-L-homocysteine + H(+) [RHEA:42640]
Member: 3-demethylubiquinol 3-O-methyltransferase (EC 2.1.1.64); 2-polyprenyl-6-hydroxyphenol methylase (EC 2.1.1.222). Genes: ubiG_5 (CI1B_84950, A0A508U1M6)
  a 3-demethylubiquinol + S-adenosyl-L-methionine = a ubiquinol + S-adenosyl-L-homocysteine + H(+) [RHEA:44380]
  a 3-(all-trans-polyprenyl)benzene-1,2-diol + S-adenosyl-L-methionine = a 2-methoxy-6-(all-trans-polyprenyl)phenol + S-adenosyl-L-homocysteine + H(+) [RHEA:31411]
Other members. Genes: ubiB (CI1B_01450, A0A508SRR2), ubiI_1 (CI1B_06590, A0A508SVI5), ubiI_2 (CI1B_53680, A0A508TJR0)
